Development of root hair

Organism: Arachis duranensis
Source: Plant Reactome R-ADU-9639861; GO: root hair cell development (GO:0080147)

Inferred computationally, by protein orthology, from the curated rice pathway; names of forms and residue numbers follow that pathway's proteins.

Part of: Root structure development

Steps (the source gives no order):

Step 1: Expression of CSLD1
Outputs: Homologues of CSLD3 - cellulose synthase-like protein D3 (LOC_OS08G25710.1)
Takes place in: plasma membrane
Where:
  Homologues of CSLD3 - cellulose synthase-like protein D3 (LOC_OS08G25710.1) = any of Aradu.YDW81, Aradu.SCP3X

Step 2: Expression of FH1
Outputs: Homologues of FH1
Takes place in: plasma membrane
Where:
  Homologues of FH1 = any of Aradu.WK3DN, Aradu.MJ83N, Aradu.ADX78, Aradu.L1SCT, Aradu.ISV8J, Aradu.0168M, Aradu.RA9K8, Aradu.QQ43M, Aradu.CU6CK

Step 3: Expression of SNDP1
Outputs: Aradu.3B9N0
Takes place in: plasma membrane

Step 4: Expression of AUX1
Outputs: Homologues of AUX1
Takes place in: plasma membrane
Where:
  Homologues of AUX1 = any of Aradu.B5GNC, Aradu.ZM0JI, Aradu.RW3FA

Step 5: Expression of NOX3
Outputs: Aradu.92NW5
Takes place in: plasma membrane

Step 6: Expression of SAPK10
Outputs: Homologues of SnRK2-like
Takes place in: cytosol
Where:
  Homologues of SnRK2-like = any of Aradu.R4PPG, Aradu.V9ZMC, Aradu.G9TPP, Aradu.9MN88

Members (20): Aradu.0168M, Aradu.3B9N0, Aradu.92NW5, Aradu.9MN88, Aradu.ADX78, Aradu.B5GNC, Aradu.CU6CK, Aradu.G9TPP, Aradu.ISV8J, Aradu.L1SCT, Aradu.MJ83N, Aradu.QQ43M, Aradu.R4PPG, Aradu.RA9K8, Aradu.RW3FA, Aradu.SCP3X, Aradu.V9ZMC, Aradu.WK3DN, Aradu.YDW81, Aradu.ZM0JI